Naphthalene degradation in Anabaena variabilis (strain ATCC 29413 / PCC 7937)
Subsystem of Path2Models BMID000000140898, a genome-scale metabolic model of Anabaena variabilis (strain ATCC 29413 / PCC 7937). It holds 2 reactions and 2 genes.
The model assigns no subsystems; reactions are grouped by the KEGG pathway of their KEGG reaction, so a group may be only a fragment of its pathway. Arrows are two-way because the pipeline did not curate directions.

1. 1-hydroxymethylnaphthalene:NAD+ oxidoreductase (MNXR16994_i), EC 1.1.1.1
   H(+) + NADH(2-) + 1-naphthaldehyde <=> (1-naphthyl)methanol + NAD(+)  (intracellular)
   Genes: Ava_1089 or Ava_4482

2. (2-naphthyl)methanol:NAD+ oxidoreductase (MNXR12173_i), EC 1.1.1.1, 1.1.1.90
   H(+) + NADH(2-) + 2-naphthaldehyde <=> (2-naphthyl)methanol + NAD(+)  (intracellular)
   Genes: Ava_1089 or Ava_4482